XMP biosynthesis via de novo pathway in Lysinibacillus composti

Class: Purine metabolism. Proteins placed by automatic annotation (unreviewed entries).

Sub-pathway: XMP from IMP
Step 1 of 1: IMP dehydrogenase (EC 1.1.1.205). Genes: guaB (EBB45_18620, A0A3N9U714)
  IMP + NAD(+) + H2O = XMP + NADH + H(+) [RHEA:11708]
